MapMan bin: Coenzyme metabolism > coenzyme A biosynthesis > dephospho-coenzyme A kinase
Species: Setaria italica
Database: MapMan bin assignment (PLAZA 5.0)
Identifier: 7.4.6
Parent bin: Coenzyme metabolism > coenzyme A biosynthesis

Genes assigned to this bin (1):
- Seita.5G164500
